# acrokeratosis verruciformis

Organism: Mus musculus
Source: Rat Genome Database disease ontology annotations
Evidence codes: ISO sequence orthology

A keratosis that has material basis in mutations in the ATP2A2 gene.

Genes annotated directly (1):
- Atp2a2 (ATPase, Ca++ transporting, cardiac muscle, slow twitch 2): ISO from OMIM; ISO from ClinVar PMID:11244492

Identifier: DOID:0050606
Synonyms: acrokeratosis verruciformis of Hopf; AKV; Hopf acrokeratosis verruciformis; Hopf disease
Parent terms: is a autosomal dominant disease; is a keratosis
